Organism: Leptobacterium flavescens. Proteins placed by automatic annotation (unreviewed entries).

Sub-pathway: D-fructose 6-phosphate from N-acetylneuraminate
Step 5 of 5: glucosamine-6-phosphate deaminase (EC 3.5.99.6). Genes: nagB (GWK08_05245, A0A6P0UHT0)
  alpha-D-glucosamine 6-phosphate + H2O = beta-D-fructose 6-phosphate + NH4(+) [RHEA:12172]

Pathway: N-acetylneuraminate degradation (amino-sugar metabolism) in Leptobacterium flavescens.
